Biotin biosynthesis in Phytohabitans suffuscus

Class: Cofactor biosynthesis. Proteins placed by automatic annotation (unreviewed entries).

Sub-pathway: 7,8-diaminononanoate from 8-amino-7-oxononanoate (SAM route)
Step 1 of 1: adenosylmethionine--8-amino-7-oxononanoate transaminase (EC 2.6.1.62). Genes: bioA (Psuf_063850, A0A6F8YSJ1)
  (8S)-8-amino-7-oxononanoate + S-adenosyl-L-methionine = S-adenosyl-4-methylsulfanyl-2-oxobutanoate + (7R,8S)-7,8-diammoniononanoate [RHEA:16861]

Sub-pathway: biotin from 7,8-diaminononanoate
Step 1 of 2: dethiobiotin synthase (EC 6.3.3.3). Genes: bioD (Psuf_052850, A0A6F8YPC0)
  (7R,8S)-7,8-diammoniononanoate + CO2 + ATP = (4R,5S)-dethiobiotin + ADP + phosphate + 3 H(+) [RHEA:15805]
Step 2 of 2: biotin synthase (EC 2.8.1.6). Genes: Psuf_052820 (A0A6F8YPL3)
  (4R,5S)-dethiobiotin + (sulfur carrier)-SH + 2 reduced [2Fe-2S]-[ferredoxin] + 2 S-adenosyl-L-methionine = (sulfur carrier)-H + biotin + 2 5'-deoxyadenosine + 2 L-methionine + 2 oxidized [2Fe-2S]-[ferredoxin] [RHEA:22060]
